Type II secretion/Type IV pili in Rhizorhabdus dicambivorans Ndbn-20

Genome GCF_002355275.1 (Alphaproteobacteria); 9 of 27 orthologous groups present.

- GspC, Type II secretion system/type IV pili GspC/PulC/PilP protein, contains PDZ domain (COG3031): CMV14_RS03175 (WP_096367662.1, 276 aa)
- GspD, Type II/type III secretion systems/type IV pilus secretin GspD/PulD/PilQ/YscC/InvG/EscC/HrcC,GspD/ SctC family (COG1450): CMV14_RS03170 (WP_066968059.1, 680 aa)
- GspE, Type II secretion system/type IV pilus assembly ATPase GspE/PulE/PilB (COG2804): CMV14_RS03205 (WP_066968956.1, 481 aa)
- GspF, Type II secretion system/type IV pilus membrane platform protein GspF/PulF/PilC (COG1459): CMV14_RS03210 (WP_066968954.1, 405 aa)
- GspN, Type II secretion system protein GspN/PulN (COG6001): CMV14_RS03215 (WP_083216095.1, 244 aa), CMV14_RS12260 (WP_066959175.1, 239 aa)
- GspO, Type II secretion system/type IV prepilin peptidase GspO/PulO/PilD (COG1989): CMV14_RS14975 (WP_066962916.1, 252 aa)
- GspO, Type II secretion system/type IV prepilin peptidase GspO/PulO/PilD (COG2165): CMV14_RS03185 (WP_066968962.1, 153 aa), CMV14_RS03190 (WP_066968960.1, 160 aa)
- PulJ, Type II secretion system protein PulJ/XcpW (COG4795): CMV14_RS03225 (WP_066968950.1, 182 aa)
- PilF, Type IV pilus assembly pilotin PilF, contains TPR repeats (COG3063): CMV14_RS08735 (WP_066969722.1, 1084 aa), CMV14_RS13715 (WP_066963544.1, 176 aa)
Not found in this genome: EpsS (COG6003), FimT (COG4970), GspL (COG4972), GspM (COG3166), GspS (COG6002), ComE (COG4796), PilO (COG3167), FimV (COG3170), PilA (COG4969), PilE (COG4968), PilJ (COG6004), PilT (COG2805), PilV (COG4967), PilW (COG4966), PilX (COG4726), PilY1 (COG3419), PilX2 (COG6006), PilY2 (COG6005)
